Organism: Marinilongibacter aquaticus YYF0007, genome GCF_020149935.1 (Bacteroidota); 3 of 4 orthologous groups of one pathway present.

- ProB, Glutamate 5-kinase (COG0263; EC 2.7.2.11): LAG90_RS05420 (WP_261451277.1, 343 aa), LAG90_RS16980 (WP_261449452.1, 256 aa)
- ProA, Gamma-glutamyl phosphate reductase (COG0014; EC 1.2.1.41): LAG90_RS09465 (WP_261452344.1, 409 aa)
- ProC, Pyrroline-5-carboxylate reductase (COG0345; EC 1.5.1.2): LAG90_RS04230 (WP_261451051.1, 267 aa)
Not found in this genome: OCDMu (COG2423)

Pathway or system: Proline biosynthesis.
